Predicted complex CD320-TM4SF18
Organism: Homo sapiens
Complex Portal accession: CPX-20202

Components:
TM4SF18 (Transmembrane 4 L6 family member 18, UniProt Q96CE8)
CD320 (CD320 antigen, UniProt Q9NPF0)

hu.MAP: huMAP3_06704.1
Evidence: machine learning method evidence used in automatic assertion (ECO:0008004)